Organism: Marinobacter segnicrescens. Proteins placed by automatic annotation (unreviewed entries).

Sub-pathway: GDP-alpha-D-mannose from alpha-D-mannose 1-phosphate (GTP route)
Step 1 of 1: mannose-1-phosphate guanylyltransferase (EC 2.7.7.13); mannose-6-phosphate isomerase (EC 5.3.1.8). Genes: SAMN04487962_1516 (A0A1I0IA80)
  alpha-D-mannose 1-phosphate + GTP + H(+) = GDP-alpha-D-mannose + diphosphate [RHEA:15229]
  D-mannose 6-phosphate = D-fructose 6-phosphate [RHEA:12356]

Pathway: GDP-alpha-D-mannose biosynthesis (nucleotide-sugar biosynthesis) in Marinobacter segnicrescens.
